EGFR downregulation

Organism: Bos taurus
Source: Reactome R-BTA-182971; GO: negative regulation of epidermal growth factor receptor signaling pathway (GO:0042059)

Inferred computationally, by protein orthology, from the curated human pathway; names of forms and residue numbers follow that pathway's proteins.

References, PMID: 11283727, 14641021, 15021893

Parent pathway: Signaling by EGFR

Steps, following the curated links (steps without a link are placed after those that make their inputs):

(1) CBL binds to GRB2
Inputs: GRB2-1 + CBL
Outputs: CBL:GRB2
Compartment: cytosol
Where:
  CBL:GRB2 = complex of GRB2-1, CBL
References, PMID: 8621719
Followed by: step 2
Leads on, in another pathway, to: Phosphorylated SHC1 recruits GRB2:GAB2 (in Interleukin receptor SHC signaling)

(2) Localization of CBL:GRB2 to the membrane
Inputs: 2 CBL:GRB2 [cytosol] + EGF-like ligands:p-6Y EGFR dimer [plasma membrane]
Outputs: EGF-like ligands:p-6Y-EGFR:CBL:GRB2 [plasma membrane]
Where:
  EGF-like ligands:p-6Y EGFR dimer = complex of 2 p-6Y-EGFR, 2 EGF-like ligands
  p-6Y-EGFR: with O4'-phospho-L-tyrosine at 1016, O4'-phospho-L-tyrosine at 1069, O4'-phospho-L-tyrosine at 1092, O4'-phospho-L-tyrosine at 1110, O4'-phospho-L-tyrosine at 1172, O4'-phospho-L-tyrosine at 1197
  EGF-like ligands = any of TGFA(40-89), AREG(101-187), EPGN(23-154), BTC(32-111), EREG(63-108), HBEGF(63-148)
  EGF-like ligands:p-6Y-EGFR:CBL:GRB2 = complex of 2 CBL:GRB2, EGF-like ligands:p-6Y EGFR dimer
References, PMID: 11823423
Follows, from another pathway: EGFR autophosphorylation (in Signaling by EGFR); Phosphorylation of EGFR by SRC kinase (in Signaling by EGFR)
Followed by: step 3

(3) Phosphorylation of CBL (EGFR:GRB2:CBL)
Inputs: EGF-like ligands:p-6Y-EGFR:CBL:GRB2 [plasma membrane] + 2 ATP [cytosol]
Outputs: EGF-like ligands:p-6Y-EGFR:p-Y371-CBL:GRB2 [plasma membrane] + 2 ADP [cytosol]
Catalyst: EGF-like ligands:p-6Y-EGFR:CBL:GRB2 [plasma membrane], protein tyrosine kinase activity (active unit: EGFR) (EC 2.7.10.2)
Where:
  EGF-like ligands:p-6Y-EGFR:p-Y371-CBL:GRB2 = complex of 2 p-Y371-CBL, 2 GRB2-1, 2 p-6Y-EGFR, 2 EGF-like ligands
  p-Y371-CBL: with O4'-phospho-L-tyrosine at 371
References, PMID: 7657591, 15117950
Followed by: step 11, step 4

(4) Assembly of EGFR complex in clathrin-coated vesicles
Inputs: EGF-like ligands:p-6Y-EGFR:p-Y371-CBL:GRB2 [plasma membrane] + CIN85:endophilin [cytosol]
Outputs: EGF-like ligands:p-6Y-EGFR:p-Y371-CBL:GRB2:CIN85:Endophilin [plasma membrane]
Where:
  CIN85:endophilin = complex of SH3KBP1 tetramer, SH3GLs
  SH3KBP1 tetramer = complex of 4 SH3KBP1
  SH3GLs = any of SH3GL2 dimer, SH3GL1 dimer, SH3GL3 dimer
  SH3GL2 dimer = complex of 2 SH3GL2
  SH3GL1 dimer = complex of 2 SH3GL1
  SH3GL3 dimer = complex of 2 SH3GL3
  EGF-like ligands:p-6Y-EGFR:p-Y371-CBL:GRB2:CIN85:Endophilin = complex of 2 p-Y371-CBL, 2 GRB2-1, CIN85:endophilin, 2 p-6Y-EGFR, 2 EGF-like ligands
References, PMID: 11894095
Followed by: step 8, step 5

(5) Beta-Pix pushes CIN85 away from CBL
Inputs: 2 Beta-Pix:CDC42:GTP [cytosol] + EGF-like ligands:p-6Y-EGFR:p-Y371-CBL:GRB2:CIN85:Endophilin [plasma membrane]
Outputs: EGF:p-6Y-EGFR:CBL:Beta-Pix:CDC42:GTP:CIN85 [plasma membrane]
Where:
  Beta-Pix:CDC42:GTP = complex of ARHGEF7, CDC42:GTP
  CDC42:GTP = complex of GTP, CDC42
  EGF:p-6Y-EGFR:CBL:Beta-Pix:CDC42:GTP:CIN85 = complex of 2 Beta-Pix:CDC42:GTP, EGF-like ligands:p-6Y-EGFR:p-Y371-CBL:GRB2:CIN85:Endophilin
References, PMID: 16407834
Followed by: step 6

(6) CIN85 dissociates from EGF:p-6Y-EGFR:CBL:Beta-Pix:CDC42:GTP:CIN85
Inputs: EGF:p-6Y-EGFR:CBL:Beta-Pix:CDC42:GTP:CIN85 [plasma membrane]
Outputs: EGF:p-6Y-EGFR:CBL:Beta-Pix:CDC42:GTP [plasma membrane] + CIN85:endophilin [cytosol]
Where:
  EGF:p-6Y-EGFR:CBL:Beta-Pix:CDC42:GTP = complex of 2 Beta-Pix:CDC42:GTP, EGF-like ligands:p-6Y-EGFR:p-Y371-CBL:GRB2
References, PMID: 16407834
Followed by: step 7

(7) CBL escapes CDC42-mediated inhibition by down-regulating the adaptor molecule Beta-Pix
Inputs: EGF:p-6Y-EGFR:CBL:Beta-Pix:CDC42:GTP [plasma membrane] + 2 ubiquitin [cytosol]
Outputs: 2 Ub-Beta-Pix:CDC42:GTP [cytosol] + EGF-like ligands:p-6Y-EGFR:CBL:GRB2 [plasma membrane]
Catalyst: EGF:p-6Y-EGFR:CBL:Beta-Pix:CDC42:GTP [plasma membrane], ubiquitin-protein transferase activity (active unit: p-Y371-CBL) (EC 6.3.2.19)
Where:
  ubiquitin = any of UBB(1-76), UBA52(1-76), RPS27A(1-76), UBC(1-76)
  Ub-Beta-Pix:CDC42:GTP = complex of ARHGEF7, ubiquitin, CDC42:GTP
References, PMID: 16407834
Followed by: step 3

(8) EGFR binds EPS15, EPN1, EPS15L1
Inputs: EGF-like ligands:p-6Y-EGFR:p-Y371-CBL:GRB2:CIN85:Endophilin [plasma membrane] + EPS15L1 [plasma membrane] + EPS15:HGS:STAM [cytosol] + PIP2 [plasma membrane] + EPN1 [plasma membrane]
Outputs: EGF-like ligands:p-6Y-EGFR:p-Y371-CBL:GRB2:CIN85:Endophilin:EPN1:EPS15L1:EPS15:HGS:STAM [plasma membrane]
Where:
  EPS15:HGS:STAM = complex of EPS15, HGS, STAM
  STAM = any of F6RS49, STAM2
  PIP2 = 1-phosphatidyl-1D-myo-inositol 4,5-bisphosphate(5-)
  EGF-like ligands:p-6Y-EGFR:p-Y371-CBL:GRB2:CIN85:Endophilin:EPN1:EPS15L1:EPS15:HGS:STAM = complex of EGF-like ligands:p-6Y-EGFR:p-Y371-CBL:GRB2:CIN85:Endophilin, EPS15L1, EPS15:HGS:STAM, PIP2, EPN1
References, PMID: 14985334, 10953014, 10652316, 15701692, 19054389, 19814798
Followed by: step 9

(9) EGFR phosphorylates EPS15
Inputs: ATP [cytosol] + EGF-like ligands:p-6Y-EGFR:p-Y371-CBL:GRB2:CIN85:Endophilin:EPN1:EPS15L1:EPS15:HGS:STAM [plasma membrane]
Outputs: ADP [cytosol] + EGF-like ligands:p-6Y-EGFR:p-Y371-CBL:GRB2:CIN85:Endophilin:EPN1:EPS15L1:p-EPS15:HGS:STAM [plasma membrane]
Catalyst: EGF-like ligands:p-6Y-EGFR:p-Y371-CBL:GRB2:CIN85:Endophilin:EPN1:EPS15L1:EPS15:HGS:STAM [plasma membrane], protein tyrosine kinase activity (active unit: EGFR) (EC 2.7.10.2)
Where:
  EGF-like ligands:p-6Y-EGFR:p-Y371-CBL:GRB2:CIN85:Endophilin:EPN1:EPS15L1:p-EPS15:HGS:STAM = complex of EGF-like ligands:p-6Y-EGFR:p-Y371-CBL:GRB2:CIN85:Endophilin, EPS15L1, PIP2, EPN1, p-Eps15:HGS:STAM
  p-Eps15:HGS:STAM = complex of HGS, STAM, phospho-EPS15
  phospho-EPS15: with O4'-phospho-L-tyrosine at 849
References, PMID: 15465819, 10953014, 25263444, 19814798
Followed by: step 10

(10) PTPN3 dephosphorylates EPS15
Inputs: H2O [cytosol] + EGF-like ligands:p-6Y-EGFR:p-Y371-CBL:GRB2:CIN85:Endophilin:EPN1:EPS15L1:p-EPS15:HGS:STAM [plasma membrane]
Outputs: Pi [cytosol] + EGF-like ligands:p-6Y-EGFR:p-Y371-CBL:GRB2:CIN85:Endophilin:EPN1:EPS15L1:EPS15:HGS:STAM [plasma membrane]
Catalyst: PTPN3 [plasma membrane], protein tyrosine phosphatase activity (EC 3.1.3.48)
References, PMID: 25263444, 19814798

(11) Ubiquitination of stimulated EGFR (CBL:GRB2)
Inputs: EGF-like ligands:p-6Y-EGFR:p-Y371-CBL:GRB2 [plasma membrane] + 2 ubiquitin [cytosol]
Outputs: EGF-like ligands:Ub-p-6Y-EGFR:p-Y371-CBL:GRB2 [plasma membrane]
Catalyst: EGF-like ligands:p-6Y-EGFR:p-Y371-CBL:GRB2 [plasma membrane], ubiquitin protein ligase activity (active unit: p-Y371-CBL) (EC 2.3.2.-)
Negative regulators: PTPRK [plasma membrane]
Where:
  EGF-like ligands:Ub-p-6Y-EGFR:p-Y371-CBL:GRB2 = complex of 2 p-6Y-EGFR, 2 ubiquitin, 2 EGF-like ligands, 2 p-Y371-CBL:GRB2
  p-Y371-CBL:GRB2 = complex of GRB2-1, p-Y371-CBL
References, PMID: 10514377, 15021893

(12) Binding of CBL to EGFR
Inputs: 2 CBL [cytosol] + EGF-like ligands:p-6Y EGFR dimer [plasma membrane]
Outputs: EGF-like ligands:p-6Y-EGFR:CBL [plasma membrane]
Where:
  EGF-like ligands:p-6Y-EGFR:CBL = complex of 2 CBL, EGF-like ligands:p-6Y EGFR dimer
References, PMID: 15475003
Follows, from another pathway: EGFR autophosphorylation (in Signaling by EGFR); Phosphorylation of EGFR by SRC kinase (in Signaling by EGFR)
Followed by: step 13

(13) Phosphorylation of CBL (EGFR:CBL)
Inputs: EGF-like ligands:p-6Y-EGFR:CBL [plasma membrane] + 2 ATP [cytosol]
Outputs: 2 ADP [cytosol] + EGF-like ligands:p-6Y-EGFR:p-Y371-CBL [plasma membrane]
Catalyst: EGF-like ligands:p-6Y-EGFR:CBL [plasma membrane], protein tyrosine kinase activity (active unit: EGFR) (EC 2.7.10.2)
Where:
  EGF-like ligands:p-6Y-EGFR:p-Y371-CBL = complex of 2 p-Y371-CBL, 2 p-6Y-EGFR, 2 EGF-like ligands
References, PMID: 7657591, 15117950
Followed by: step 18, step 17, step 14

(14) EGFR non-clathrin mediated endocytosis
Inputs: EGF-like ligands:p-6Y-EGFR:p-Y371-CBL [plasma membrane] + EPS15L1 [plasma membrane] + CIN85:endophilin [cytosol] + EPS15:HGS:STAM [cytosol] + EPN1 [plasma membrane]
Outputs: EGF-like ligands:p-6Y-EGFR:p-Y371-CBL:CIN85:Endophilin:Epsin:Eps15L1:Eps15 [plasma membrane]
Where:
  EGF-like ligands:p-6Y-EGFR:p-Y371-CBL:CIN85:Endophilin:Epsin:Eps15L1:Eps15 = complex of EPS15L1, EGF-like ligands:p-6Y-EGFR:p-Y371-CBL, CIN85:endophilin, EPS15:HGS:STAM, EPN1
References, PMID: 15701692, 12072436
Followed by: step 15, step 16

(15) Sprouty sequesters CBL away from active EGFR
Inputs: EGF-like ligands:p-6Y-EGFR:p-Y371-CBL:CIN85:Endophilin:Epsin:Eps15L1:Eps15 + SPRY1/2
Outputs: EGF-like ligands:p-6Y-EGFR:p-Y371-CBL:CIN85:SPRY1/2:Endophilin:Epsin:Eps15L1:EPS15
Compartment: plasma membrane
Where:
  SPRY1/2 = any of SPRY1, SPRY2
  EGF-like ligands:p-6Y-EGFR:p-Y371-CBL:CIN85:SPRY1/2:Endophilin:Epsin:Eps15L1:EPS15 = complex of EGF-like ligands:p-6Y-EGFR:p-Y371-CBL:CIN85:Endophilin:Epsin:Eps15L1:Eps15, SPRY1/2
References, PMID: 15962011

(16) CBL-mediated ubiquitination of CIN85
Inputs: EGF-like ligands:p-6Y-EGFR:p-Y371-CBL:CIN85:Endophilin:Epsin:Eps15L1:Eps15 [plasma membrane] + ubiquitin [cytosol]
Outputs: EGF-like ligands:p-6Y-EGFR:p-Y371-CBL:Ub-CIN85:Endophilin:Epsin:Eps15L1:Eps15 [plasma membrane]
Catalyst: EGF-like ligands:p-6Y-EGFR:p-Y371-CBL:CIN85:Endophilin:Epsin:Eps15L1:Eps15 [plasma membrane], ubiquitin-protein transferase activity (active unit: CBL) (EC 6.3.2.19)
Where:
  EGF-like ligands:p-6Y-EGFR:p-Y371-CBL:Ub-CIN85:Endophilin:Epsin:Eps15L1:Eps15 = complex of 2 p-Y371-CBL, EPS15L1, 2 p-6Y-EGFR, EPS15:HGS:STAM, 2 EGF-like ligands, EPN1, Ub-CIN85:endophilin
  Ub-CIN85:endophilin = complex of SH3GLs, Ub-CIN85
  Ub-CIN85 = complex of 4 Ub-SH3KBP1
  Ub-SH3KBP1: with ubiquitinylated lysine
References, PMID: 12218189

(17) CBL binds and ubiquitinates phosphorylated Sprouty
Inputs: EGF-like ligands:p-6Y-EGFR:p-Y371-CBL [plasma membrane] + ubiquitin [cytosol] + SPRY1/2 [cytosol]
Outputs: EGF-like ligands:p-6Y-EGFR:CBL:Ub-p-Y53/55-SPRY1/2 [plasma membrane]
Catalyst: EGF-like ligands:p-6Y-EGFR:p-Y371-CBL [plasma membrane], ubiquitin-protein transferase activity (active unit: p-Y371-CBL) (EC 6.3.2.19)
Where:
  EGF-like ligands:p-6Y-EGFR:CBL:Ub-p-Y53/55-SPRY1/2 = complex of EGF-like ligands:p-6Y-EGFR:CBL, Ub-p-Y53/55-SPRY1/2
  Ub-p-Y53/55-SPRY1/2 = complex of ubiquitin, Phospho-Sprouty
  Phospho-Sprouty = any of phospho-SPRY1, phospho-SPRY2 {O4'-phospho-L-tyrosine at 55}
  phospho-SPRY1: with O4'-phospho-L-tyrosine at 53
References, PMID: 12593796

(18) Ubiquitination of stimulated EGFR (CBL)
Inputs: EGF-like ligands:p-6Y-EGFR:p-Y371-CBL [plasma membrane] + 2 ubiquitin [cytosol]
Outputs: EGF-like ligands:Ub-p-6Y-EGFR:p-Y371-CBL [plasma membrane]
Catalyst: EGF-like ligands:p-6Y-EGFR:p-Y371-CBL [plasma membrane], ubiquitin-protein transferase activity (active unit: p-Y371-CBL) (EC 6.3.2.19)
Where:
  EGF-like ligands:Ub-p-6Y-EGFR:p-Y371-CBL = complex of 2 p-Y371-CBL, 2 p-6Y-EGFR, 2 ubiquitin, 2 EGF-like ligands
References, PMID: 10514377, 15021893

(19) Sprouty lures CBL away from EGFR
Inputs: CBL + phospho-SPRY2 {O4'-phospho-L-tyrosine at 55}
Outputs: CBL:SPRY1/2
Compartment: cytosol
Where:
  CBL:SPRY1/2 = complex of CBL, SPRY1/2
References, PMID: 12593795, 12234920

(20) CDC42:GTP binds CBL:Beta-Pix
Inputs: Beta-Pix:CDC42:GTP + CBL
Outputs: CBL:Beta-Pix:CDC42:GTP
Compartment: cytosol
Where:
  CBL:Beta-Pix:CDC42:GTP = complex of Beta-Pix:CDC42:GTP, CBL
References, PMID: 14505571

(21) CBL ubiquitinates Sprouty
Inputs: EGF-like ligands:p-6Y-EGFR:CBL:p-Y53/55-SPRY1/2 [plasma membrane] + ubiquitin [cytosol]
Outputs: EGF-like ligands:p-6Y-EGFR:CBL:Ub-p-Y53/55-SPRY1/2 [plasma membrane]
Catalyst: EGF-like ligands:p-6Y-EGFR:CBL:p-Y53/55-SPRY1/2 [plasma membrane], ubiquitin-protein transferase activity (EC 6.3.2.19)
Where:
  EGF-like ligands:p-6Y-EGFR:CBL:p-Y53/55-SPRY1/2 = complex of EGF-like ligands:p-6Y-EGFR:CBL, Phospho-Sprouty
References, PMID: 12593796

Members (29): AREG, ARHGEF7, BTC, CBL, CDC42, EGFR, EPGN, EPN1, EPS15, EPS15L1, EREG, F6RS49, GRB2, HBEGF, HGS, PTPN3, PTPRK, RPS27A, SH3GL1, SH3GL2, SH3GL3, SH3KBP1, SPRY1, SPRY2, STAM2, TGFA, UBA52, UBB, UBC